# Nucleotide excision repair - Uruburuella suis
KEGG pathway usu03420
Organism: Uruburuella suis (Prokaryotes > Bacteria > Betaproteobacteria > Uruburuella)
Derived from the reference map by orthology, which does not show that the pathway is active here.
Class: Genetic Information Processing > Replication and repair

Nucleotide excision repair (NER) is a mechanism to recognize and repair bulky DNA damage caused by compounds, environmental carcinogens, and exposure to UV-light. In humans hereditary defects in the NER pathway are linked to at least three diseases: xeroderma pigmentosum (XP), Cockayne syndrome (CS), and trichothiodystrophy (TTD). The repair of damaged DNA involves at least 30 polypeptides within two different sub-pathways of NER known as transcription-coupled repair (TCR-NER) and global genome repair (GGR-NER). TCR refers to the expedited repair of lesions located in the actively transcribed strand of genes by RNA polymerase II (RNAP II). In GGR-NER the first step of damage recognition involves XPC-hHR23B complex together with XPE complex (in prokaryotes, uvrAB complex). The following steps of GGR-NER and TCR-NER are similar.

Genes:
- mfd (LVJ78_05685): transcription-repair coupling factor [K03723; EC 5.6.2.4]
- uvrA (LVJ78_08160): excinuclease ABC subunit UvrA [K03701]
- uvrB (LVJ78_04210): excinuclease ABC subunit B [K03702]
- uvrC (LVJ78_07770): excinuclease ABC subunit UvrC [K03703]
- LVJ78_12405: UvrD-helicase domain-containing protein [K03657; EC 5.6.2.4]
- polA (LVJ78_00325): DNA polymerase I [K02335; EC 2.7.7.7]
- ligA (LVJ78_02735): NAD-dependent DNA ligase LigA [K01972; EC 6.5.1.2]
